Protein biosynthesis > ribosome biogenesis > large ribosomal subunit (LSU) > LSU proteome > component RPL11
Schrenkiella parvula, MapMan bin assignment (PLAZA 5.0)

Identifier: 17.1.2.1.11
Parent bin: Protein biosynthesis > ribosome biogenesis > large ribosomal subunit (LSU) > LSU proteome

Genes assigned to this bin (3):
- Sp2g10690
- Sp5g04150
- Sp7g17430
